7,8-dihydroneopterin triphosphate biosynthesis in Pukyongia salina

Class: Cofactor biosynthesis. Proteins placed by automatic annotation (unreviewed entries).

Sub-pathway: 7,8-dihydroneopterin triphosphate from GTP
Step 1 of 1: GTP cyclohydrolase I (EC 3.5.4.16). Genes: folE (C5O00_00515, A0A2S0HSV6), folE (C5O00_01925, A0A2S0HTQ8), folE (C5O00_13340, A0A2S0HZK6)
  GTP + H2O = 7,8-dihydroneopterin 3'-triphosphate + formate + H(+) [RHEA:17473]
